# Propanoate metabolism - Enterococcus faecalis D32
KEGG pathway efd00640
Organism: Enterococcus faecalis D32 (Prokaryotes > Bacteria > Bacilli > Enterococcus)
Projected from a reference pathway through KEGG orthologs, so not all of it need apply to this organism.
Class: Metabolism > Carbohydrate metabolism

## Reactions
- Propanoyl phosphate <=> Propanoyl-CoA. Propanoyl-CoA + Orthophosphate <=> Propanoyl phosphate + CoA (R00921, EC 2.3.1.8). Catalysed by phosphate acetyltransferase: EFD32_0760.
- 2-Oxobutanoate <=> Propanoyl-CoA. 2-Oxobutanoate + CoA <=> Propanoyl-CoA + Formate (R06987, EC 2.3.1.54). Catalysed by formate C-acetyltransferase: EFD32_1352.
- Thiamin diphosphate + 2-Oxobutanoate => 2-(alpha-Hydroxypropyl)thiamine diphosphate. 2-Oxobutanoate + Thiamin diphosphate <=> 2-(alpha-Hydroxypropyl)thiamine diphosphate + CO2 (R10996, EC 1.2.4.4). Catalysed by 2-oxoisovalerate dehydrogenase E1 component subunit alpha: EFD32_1395; 2-oxoisovalerate dehydrogenase E1 component subunit beta: EFD32_1394.
- 2-(alpha-Hydroxypropyl)thiamine diphosphate + Enzyme N6-(lipoyl)lysine <=> Enzyme N6-(S-propyldihydrolipoyl)lysine + Thiamin diphosphate (R10997, EC 1.2.4.4). Catalysed by 2-oxoisovalerate dehydrogenase E1 component subunit alpha: EFD32_1395; 2-oxoisovalerate dehydrogenase E1 component subunit beta: EFD32_1394.
- Enzyme N6-(S-propyldihydrolipoyl)lysine => Enzyme N6-(dihydrolipoyl)lysine + Propanoyl-CoA. Propanoyl-CoA + Enzyme N6-(dihydrolipoyl)lysine <=> CoA + Enzyme N6-(S-propyldihydrolipoyl)lysine (R10998, EC 2.3.1.168). Catalysed by 2-oxoisovalerate dehydrogenase E2 component (dihydrolipoyl transacylase): EFD32_1393.
- Enzyme N6-(dihydrolipoyl)lysine => Enzyme N6-(lipoyl)lysine. Enzyme N6-(dihydrolipoyl)lysine + NAD+ <=> Enzyme N6-(lipoyl)lysine + NADH + H+ (R07618, EC 1.8.1.4). Catalysed by dihydrolipoyl dehydrogenase: EFD32_1168, EFD32_1396.
- Propanoate <=> Propanoyl phosphate. ATP + Propanoate <=> ADP + Propanoyl phosphate (R01353, EC 2.7.2.1). Catalysed by acetate kinase: EFD32_1638.
- Propenoyl-CoA => Propanoyl-CoA. Propanoyl-CoA + NADP+ <=> Propenoyl-CoA + NADPH + H+ (R00919, EC 1.3.1.-). Catalysed by acrylyl-CoA reductase (NADPH): EFD32_2214.
- Acetyl-CoA => Malonyl-CoA. ATP + Acetyl-CoA + HCO3- <=> ADP + Orthophosphate + Malonyl-CoA (R00742, EC 6.4.1.2). Catalysed by acetyl-CoA carboxylase, biotin carboxylase subunit: EFD32_2482; acetyl-CoA carboxylase carboxyl transferase subunit alpha: EFD32_2480; acetyl-CoA carboxylase carboxyl transferase subunit beta: EFD32_2481; acetyl-CoA carboxylase biotin carboxyl carrier protein: EFD32_2484.
- 2-Hydroxybutanoic acid <=> 2-Oxobutanoate. 2-Hydroxybutanoic acid + NAD+ <=> 2-Oxobutanoate + NADH + H+ (R01000, EC 1.1.1.27). Catalysed by L-lactate dehydrogenase: EFD32_0196, EFD32_0455.
- Glycerone phosphate => Methylglyoxal. Glycerone phosphate <=> Methylglyoxal + Orthophosphate (R01016, EC 4.2.3.3). Catalysed by methylglyoxal synthase: EFD32_0750.
- Hydroxyacetone => Propane-1,2-diol. Propane-1,2-diol + NAD+ <=> Hydroxyacetone + NADH + H+ (R10717, EC 1.1.1.6). Catalysed by glycerol dehydrogenase: EFD32_1170.
- (S)-Lactaldehyde <=> Methylglyoxal. (S)-Lactaldehyde + NADP+ <=> Methylglyoxal + NADPH + H+ (R02260, EC 1.1.1.283). Catalysed by methylglyoxal/glyoxal reductase: EFD32_0946, EFD32_0444.
- (S)-Lactaldehyde <=> Methylglyoxal. (S)-Lactaldehyde + NAD+ <=> Methylglyoxal + NADH + H+ (R10715, EC 1.1.1.6). Catalysed by glycerol dehydrogenase: EFD32_1170.
